Organism: Vitis vinifera
Source: GrapeCyc enzyme list, placed on PMN pathways by enzyme name (computationally predicted pathway/genome database)

Reactions in order:
1. ATP + L-aspartate + L-glutamine + H2O => AMP + diphosphate + L-asparagine + L-glutamate + H+ (EC 6.3.5.4)
   enzyme: L-aspartate:L-glutamine amido-ligase (AMP-forming), encoded by Vitvi07g04555, Vitvi01g00035, Vitvi06g00666

Genes (3): Vitvi07g04555, Vitvi01g00035, Vitvi06g00666

This is the pathway L-asparagine biosynthesis I

Identifier: ASPARAGINE-BIOSYNTHESIS
Pathway class: L-asparagine Biosynthesis
Part of: superpathway of L-asparagine biosynthesis
Linked pathways: L-aspartate -> L-aspartate biosynthesis
Evidence in the reference record: experimental

Summary (from the reference record of this pathway):
In addition to be a building block for protein synthesis, asparagine, along with glutamate, glutamine, and aspartate are used to transport nitrogen through out the plant, and they represent 70% total free amino acids in Arabidopsis. Nitrogen is first assimilated from the soil into glutamine and glutamate via glutamine synthetase and glutamate synthase, and later into aspartate and asparagine via aspartate aminotransferase and asparagine synthetase. There are six genes in Arabidopsis that encode aspartate aminotransferase, two for the cytosolic isoform (ASP2 and ASP4), two (ASP5 and AtAAT) for the chloroplast, one (ASP1) for mitochondrial, and one (ASP3) for peroxisomal. ASP2 encodes the major cytosolic isoform. It is responsible for synthesizing the bulk of aspartate in the light, which supplies the precursor for asparagine synthesis in the dark[PMID 12068109]. The chloroplast, mitochondrial and peroxisomal isoforms, along with malate dehydrogenase, are predicted to be involved in shuttling reducing powers (NADH) between subcellular compartments via the malate-aspartate shuttle[PMID 16623902]. There are three genes in Arabidopsis encoding asparagine synthetase. ASN1 and ASN2 are the predominantly expressed genes, and they are mainly detected in the shoots. ASN1 is indicated to be involved in asparagine synthesis in the dark, for nitrogen storage and transport. ASN2 is predicted to be involved in asparagine synthesis in the light, for protein biosynthesis, or for ammonia detoxification under ammonia rich conditions[PMID 9881155].
